Organism: Amycolatopsis albispora. Proteins placed by automatic annotation (unreviewed entries).

Member: D-glycero-beta-D-manno-heptose 1-phosphate adenylyltransferase (EC 2.7.7.70). Genes: A4R43_07525 (A0A344L2X2)
  D-glycero-beta-D-manno-heptose 1-phosphate + ATP + H(+) = ADP-D-glycero-beta-D-manno-heptose + diphosphate [RHEA:27465]

Pathway: LPS core biosynthesis (bacterial outer membrane biogenesis) in Amycolatopsis albispora.
